A KEGG organism pathway
Organism: Mycobacterium haemophilum (Prokaryotes > Bacteria > Actinomycetota > Mycobacterium)
Derived from the reference map by orthology, which does not show that the pathway is active here.

Reactions:
2-Hydroxy-2,4-pentadienoate => 4-Hydroxy-2-oxopentanoate. 2-Hydroxy-2,4-pentadienoate + H2O <=> 4-Hydroxy-2-oxopentanoate (R02601, EC 4.2.1.80). Catalysed by 2-keto-4-pentenoate hydratase: B586_04630.
Acetaldehyde <=> Acetyl-CoA. Acetaldehyde + CoA + NAD+ <=> Acetyl-CoA + NADH + H+ (R00228, EC 1.2.1.10). Catalysed by acetaldehyde dehydrogenase: B586_04635.

This pathway is Xylene degradation - Mycobacterium haemophilum.
KEGG pathway mhad00622
Class: Metabolism > Xenobiotics biodegradation and metabolism
